A KEGG organism pathway
Organism: Myotis lucifugus (little brown bat) (Eukaryotes > Animals > Mammals > Chiroptera)
Genes are placed on KEGG's reference pathway by orthology. The organism may not use every step.

## Reaction sequence 1
1) L-Glutamate => 4-Aminobutanoate. L-Glutamate <=> 4-Aminobutanoate + CO2 (R00261, EC 4.1.1.15). Catalysed by glutamate decarboxylase: GAD1 (102434026), GAD2 (102443023).
2) 4-Aminobutanoate <=> Succinate semialdehyde. 4-Aminobutanoate + 2-Oxoglutarate <=> Succinate semialdehyde + L-Glutamate (R01648, EC 2.6.1.19). Catalysed by 4-aminobutyrate aminotransferase / (S)-3-amino-2-methylpropionate transaminase: ABAT (102435020).
3) Succinate semialdehyde => Succinate. Succinate semialdehyde + NAD+ + H2O <=> Succinate + NADH + H+ (R00713, EC 1.2.1.24). Catalysed by succinate-semialdehyde dehydrogenase: ALDH5A1 (102438988).

## Further reactions
  L-Glutamate <=> Ammonia + 2-Oxoglutarate. L-Glutamate + NAD+ + H2O <=> 2-Oxoglutarate + Ammonia + NADH + H+ (R00243, EC 1.4.1.3). Catalysed by glutamate dehydrogenase (NAD(P)+): GLUD1 (102420167).
  L-Glutamate <=> Ammonia + 2-Oxoglutarate. L-Glutamate + NADP+ + H2O <=> 2-Oxoglutarate + Ammonia + NADPH + H+ (R00248, EC 1.4.1.3). Catalysed by glutamate dehydrogenase (NAD(P)+): GLUD1.
  L-Glutamate => L-Glutamine. ATP + L-Glutamate + Ammonia <=> ADP + Orthophosphate + L-Glutamine (R00253, EC 6.3.1.2). Catalysed by glutamine synthetase: GLUL (102434487).
  L-Glutamine => Ammonia + L-Glutamate. L-Glutamine + H2O <=> L-Glutamate + Ammonia (R00256, EC 3.5.1.2, 6.3.5.5). Catalysed by glutaminase: GLS2 (102428292), GLS (102428641); carbamoyl-phosphate synthase / aspartate carbamoyltransferase / dihydroorotase: CAD (102440221).
  Ammonia => Carbamoyl phosphate. 2 ATP + Ammonia + CO2 + H2O <=> 2 ADP + Orthophosphate + Carbamoyl phosphate (R00149, EC 6.3.4.16). Catalysed by carbamoyl-phosphate synthase (ammonia): CPS1 (102436612).
  L-Glutamine => Carbamoyl phosphate. 2 ATP + L-Glutamine + HCO3- + H2O <=> 2 ADP + Orthophosphate + L-Glutamate + Carbamoyl phosphate (R00575, EC 6.3.5.5). Catalysed by carbamoyl-phosphate synthase / aspartate carbamoyltransferase / dihydroorotase: CAD.
  2-Oxoglutaramate => 2-Oxoglutarate. 2-Oxoglutaramate + H2O <=> 2-Oxoglutarate + Ammonia (R00269, EC 3.5.1.3). Catalysed by omega-amidase: 102427670, 102432553.
  L-Glutamine => D-Glucosamine 6-phosphate. L-Glutamine + D-Fructose 6-phosphate <=> L-Glutamate + D-Glucosamine 6-phosphate (R00768, EC 2.6.1.16). Catalysed by glutamine---fructose-6-phosphate transaminase (isomerizing): GFPT2 (102420181), GFPT1 (102443324).
  L-Glutamine => 5-Phosphoribosylamine. 5-Phosphoribosylamine + Diphosphate + L-Glutamate <=> L-Glutamine + 5-Phospho-alpha-D-ribose 1-diphosphate + H2O (R01072, EC 2.4.2.14). Catalysed by amidophosphoribosyltransferase: PPAT (102437604).
  (S)-1-Pyrroline-5-carboxylate <=> L-Glutamate. (S)-1-Pyrroline-5-carboxylate + NAD+ + 2 H2O <=> L-Glutamate + NADH + H+ (R00707, EC 1.2.1.88). Catalysed by 1-pyrroline-5-carboxylate dehydrogenase: 102428056, 102429291.
  (S)-1-Pyrroline-5-carboxylate <=> L-Glutamate. (S)-1-Pyrroline-5-carboxylate + NADP+ + 2 H2O <=> L-Glutamate + NADPH + H+ (R00708, EC 1.2.1.88). Catalysed by 1-pyrroline-5-carboxylate dehydrogenase: 102428056, 102429291.
  Citrate => beta-Citryl-L-glutamate. ATP + Citrate + L-Glutamate <=> ADP + Orthophosphate + beta-Citryl-L-glutamate (R10677, EC 6.3.1.17). Catalysed by beta-citrylglutamate/N-acetylaspartylglutamate synthase: RIMKLB (102441683).
  L-Alanine <=> Pyruvate. L-Alanine + 2-Oxoglutarate <=> Pyruvate + L-Glutamate (R00258, EC 2.6.1.2). Catalysed by alanine transaminase: GPT (102417488), GPT2 (102433121).
  L-Alanine => Pyruvate. L-Alanine + Glyoxylate <=> Pyruvate + Glycine (R00369, EC 2.6.1.44). Catalysed by alanine-glyoxylate transaminase / (R)-3-amino-2-methylpropionate-pyruvate transaminase: AGXT2 (102424294); alanine-glyoxylate transaminase / serine-glyoxylate transaminase / serine-pyruvate transaminase: AGXT (102416821).
  2-Oxosuccinamate => Oxaloacetate. 2-Oxosuccinamate + H2O <=> Oxaloacetate + Ammonia (R00348, EC 3.5.1.3). Catalysed by omega-amidase: 102427670, 102432553.
  L-Aspartate <=> Oxaloacetate. L-Aspartate + 2-Oxoglutarate <=> Oxaloacetate + L-Glutamate (R00355, EC 2.6.1.1). Catalysed by aspartate aminotransferase, cytoplasmic: GOT1 (102422174), GOT1L1 (102434585); aspartate aminotransferase, mitochondrial: GOT2 (102424646).
  L-Aspartate => Oxaloacetate. L-Aspartate + H2O + Oxygen <=> Oxaloacetate + Ammonia + Hydrogen peroxide (R00357, EC 1.4.3.2). Catalysed by L-amino-acid oxidase: 102417897, IL4I1 (102425741).
  D-Aspartate => Oxaloacetate. D-Aspartate + H2O + Oxygen <=> Oxaloacetate + Ammonia + Hydrogen peroxide (R00359, EC 1.4.3.1). Catalysed by D-aspartate oxidase: DDO (102426872).
  L-Asparagine => L-Aspartate. L-Asparagine + H2O <=> L-Aspartate + Ammonia (R00485, EC 3.5.1.1). Catalysed by L-asparaginase / beta-aspartyl-peptidase: ASRGL1 (102426993).
  N-Acetyl-L-aspartate => L-Aspartate. N-Acetyl-L-aspartate + H2O <=> Acetate + L-Aspartate (R00488, EC 3.5.1.15). Catalysed by aspartoacylase: ASPA (102417566).
  L-Aspartate <=> L-Asparagine. ATP + L-Aspartate + L-Glutamine + H2O <=> AMP + Diphosphate + L-Asparagine + L-Glutamate (R00578, EC 6.3.5.4). Catalysed by asparagine synthase (glutamine-hydrolysing): ASNS (102420833).
  L-Aspartate => N6-(1,2-Dicarboxyethyl)-AMP. GTP + IMP + L-Aspartate <=> GDP + Orthophosphate + N6-(1,2-Dicarboxyethyl)-AMP (R01135, EC 6.3.4.4). Catalysed by adenylosuccinate synthase: ADSS2 (102426354).
  N6-(1,2-Dicarboxyethyl)-AMP => Fumarate. N6-(1,2-Dicarboxyethyl)-AMP <=> Fumarate + AMP (R01083, EC 4.3.2.2). Catalysed by adenylosuccinate lyase: ADSL (102433913).
  L-Aspartate => N-Carbamoyl-L-aspartate. Carbamoyl phosphate + L-Aspartate <=> Orthophosphate + N-Carbamoyl-L-aspartate (R01397, EC 2.1.3.2). Catalysed by carbamoyl-phosphate synthase / aspartate carbamoyltransferase / dihydroorotase: CAD.
  L-Aspartate => N-(L-Arginino)succinate. ATP + L-Citrulline + L-Aspartate <=> AMP + Diphosphate + N-(L-Arginino)succinate (R01954, EC 6.3.4.5). Catalysed by argininosuccinate synthase: ASS1 (102435800).
  N-(L-Arginino)succinate => Fumarate. N-(L-Arginino)succinate <=> Fumarate + L-Arginine (R01086, EC 4.3.2.1). Catalysed by argininosuccinate lyase: ASL (102424800).
  N-Acetyl-L-aspartate => N-Acetylaspartylglutamate. ATP + N-Acetyl-L-aspartate + L-Glutamate <=> ADP + Orthophosphate + N-Acetylaspartylglutamate (R10678, EC 6.3.2.41, 6.3.2.42). Catalysed by beta-citrylglutamate/N-acetylaspartylglutamate synthase: RIMKLB; N-acetylaspartylglutamate/N-acetylaspartylglutamylglutamate synthase: RIMKLA (102430712).
  N-Acetylaspartylglutamate => N-Acetyl-L-aspartate. N-Acetylaspartylglutamate + H2O <=> N-Acetyl-L-aspartate + L-Glutamate (R10687, EC 3.4.17.21). Catalysed by glutamate carboxypeptidase II (folate hydrolase 1): 102429206.
  N-Acetylaspartylglutamate => N-Acetylaspartylglutamylglutamate. ATP + N-Acetylaspartylglutamate + L-Glutamate <=> ADP + Orthophosphate + N-Acetylaspartylglutamylglutamate (R10693, EC 6.3.2.42). Catalysed by N-acetylaspartylglutamate/N-acetylaspartylglutamylglutamate synthase: RIMKLA.
  N-Acetylaspartylglutamylglutamate => N-Acetylaspartylglutamate. N-Acetylaspartylglutamylglutamate + H2O <=> N-Acetylaspartylglutamate + L-Glutamate (R10688, EC 3.4.17.21). Catalysed by glutamate carboxypeptidase II (folate hydrolase 1): 102429206.

## Compounds on the reference map, across all species
Ammonia; Pyruvate; L-Glutamate; 2-Oxoglutarate; Oxaloacetate; L-Alanine; Succinate; L-Aspartate; L-Glutamine; Fumarate; L-Asparagine; Citrate; Carbamoyl phosphate; Succinate semialdehyde; 4-Aminobutanoate; D-Glucosamine 6-phosphate; D-Aspartate; N-Carbamoyl-L-aspartate; 2-Oxoglutaramate; N-Acetyl-L-aspartate; 2-Oxosuccinamate; 5-Phosphoribosylamine; N-(L-Arginino)succinate; N6-(1,2-Dicarboxyethyl)-AMP; (S)-1-Pyrroline-5-carboxylate; N-Acetylaspartylglutamate; beta-Citryl-L-glutamate; N-Acetylaspartylglutamylglutamate

Name of this pathway: Alanine, aspartate and glutamate metabolism - Myotis lucifugus (little brown bat)
KEGG pathway mlf00250
Class: Metabolism > Amino acid metabolism

## Modules complete in this genome
  GABA (gamma-Aminobutyrate) shunt (M00027)

## Related pathways
  Glycolysis / Gluconeogenesis; Citrate cycle (TCA cycle); Arginine biosynthesis; Purine metabolism; Pyrimidine metabolism; Glycine, serine and threonine metabolism; Arginine and proline metabolism; Histidine metabolism; beta-Alanine metabolism; D-Amino acid metabolism; Glutathione metabolism; Amino sugar and nucleotide sugar metabolism; Pyruvate metabolism; Glyoxylate and dicarboxylate metabolism; Butanoate metabolism; Nicotinate and nicotinamide metabolism; Pantothenate and CoA biosynthesis; Porphyrin metabolism; Nitrogen metabolism
